Hsd17b6
Organism: Rattus norvegicus (translated from human by orthology)
Evidence: text mining, prediction, high-throughput screens or automatic expansion of pathway diagrams; not curated as such by hand
Identifier: F1LYR5

Text-mined or predicted regulation:
1. Transcription factors without a cited paper, each regulates transcription of Hsd17b6: A0A8I5ZMQ8, Egr1, Foxa1, Spi1 [PAZAR, DoRothEA confidence D]; Onecut1 [ReMap, DoRothEA confidence D]